Triacylglycerol biosynthesis in Rhodamnia argentea

Class: Glycerolipid metabolism. Proteins placed by automatic annotation (unreviewed entries).

Member: diacylglycerol O-acyltransferase (EC 2.3.1.20). Genes: LOC115742339 (A0A8B8PEF1)
  an acyl-CoA + a 1,2-diacyl-sn-glycerol = a triacyl-sn-glycerol + CoA [RHEA:10868]
Member: diacylglycerol O-acyltransferase (EC 2.3.1.20); long-chain-alcohol O-fatty-acyltransferase (EC 2.3.1.75). Genes: LOC115735937 (A0A8B8NL83), LOC115743340 (A0A8B8PHL0), LOC115748601 (A0A8B8Q387), LOC115754273 (A0A8B8QRN4)
  an acyl-CoA + a 1,2-diacyl-sn-glycerol = a triacyl-sn-glycerol + CoA [RHEA:10868]
  a long chain fatty alcohol + a fatty acyl-CoA = a long-chain alcohol wax ester + CoA [RHEA:38443]
Other members. Genes: LOC115756328 (A0A8B8QXG2)
